Organism: Grimontia indica. Proteins placed by automatic annotation (unreviewed entries).

Sub-pathway: L-glutamate 5-semialdehyde from L-glutamate
Step 1 of 2: glutamate 5-kinase (EC 2.7.2.11). Genes: proB (D515_04426, R1GM87)
  L-glutamate + ATP = L-glutamyl 5-phosphate + ADP [RHEA:14877]
Step 2 of 2: glutamate-5-semialdehyde dehydrogenase (EC 1.2.1.41). Genes: proA (D515_04425, R1IIL6)
  L-glutamate 5-semialdehyde + phosphate + NADP(+) = L-glutamyl 5-phosphate + NADPH + H(+) [RHEA:19541]

Sub-pathway: L-proline from L-glutamate 5-semialdehyde
Step 1 of 1: pyrroline-5-carboxylate reductase (EC 1.5.1.2). Genes: proC (D515_00481, R1ISU9)
  L-proline + NAD(+) = (S)-1-pyrroline-5-carboxylate + NADH + 2 H(+) [RHEA:14105]
  L-proline + NADP(+) = (S)-1-pyrroline-5-carboxylate + NADPH + 2 H(+) [RHEA:14109]

Pathway: L-proline biosynthesis (amino-acid biosynthesis) in Grimontia indica.
